Organism: Arabidopsis halleri
Source: PlantRegMap
Method: promoter motif matches that lie in conserved elements or pass the FunTFBS conservation filter

Targets with a functional binding site (FunTFBS) (26):
Araha.0303s0009, Araha.10294s0030, Araha.1049s0004, Araha.11201s0010, Araha.1164s0009, Araha.11900s0008, Araha.12255s0006, Araha.14454s0007, Araha.15352s0003, Araha.18319s0006, Araha.20324s0001, Araha.21837s0001, Araha.23368s0012, Araha.25042s0001, Araha.2866s0017, Araha.30828s0004, Araha.30828s0005, Araha.4883s0001, Araha.49879s0009, Araha.5054s0002, Araha.5513s0005, Araha.5667s0006, Araha.6873s0002, Araha.7743s0009, Araha.9032s0004,
Araha.9404s0002

Targets with a motif in a conserved element (129):
Araha.19449s0006, Araha.15863s0001, Araha.2130s0004, Araha.23368s0024, Araha.12053s0021, Araha.6542s0001, Araha.3798s0004, Araha.11325s0015, Araha.6538s0007, Araha.8600s0004, Araha.2594s0009, Araha.7575s0003, Araha.10072s0005, Araha.1523s0004, Araha.0091s0006, Araha.6542s0002, Araha.18278s0008, Araha.1657s0013, Araha.13525s0002, Araha.7389s0010, Araha.5150s0005, Araha.9897s0002, Araha.3702s0003, Araha.18501s0003, Araha.7802s0020,
Araha.10656s0014, Araha.12073s0004, Araha.2734s0003, Araha.55234s0003, Araha.2210s0013, Araha.7406s0010, Araha.4931s0004, Araha.14511s0003, Araha.8919s0007, Araha.8409s0009, Araha.0436s0001, Araha.1610s0029, Araha.3284s0028, Araha.2292s0007, Araha.8060s0006, Araha.8092s0026, Araha.9589s0002, Araha.9074s0005, Araha.11808s0002, Araha.4235s0006, Araha.4538s0020, Araha.4931s0005, Araha.13412s0001, Araha.30806s0001, Araha.15242s0004,
Araha.4353s0002, Araha.0709s0007, Araha.13532s0005, Araha.2350s0004, Araha.2211s0004, Araha.11917s0003, Araha.18459s0008, Araha.18501s0004, Araha.12053s0020, Araha.17454s0002, Araha.17851s0003, Araha.0687s0009, Araha.12146s0012, Araha.10973s0017, Araha.17470s0007, Araha.37885s0004, Araha.12240s0002, Araha.3362s0013, Araha.15388s0006, Araha.5204s0005, Araha.16335s0002, Araha.1212s0007, Araha.5821s0001, Araha.11242s0016, Araha.11325s0016,
Araha.5396s0004, Araha.1610s0030, Araha.2280s0011, Araha.49879s0007, Araha.3415s0006, Araha.20468s0006, Araha.11625s0001, Araha.14034s0013, Araha.2471s0010, Araha.10371s0009, Araha.23599s0008, Araha.16503s0001, Araha.0687s0008, Araha.48675s0015, Araha.14034s0004, Araha.15691s0008, Araha.10294s0028, Araha.0947s0003, Araha.1407s0021, Araha.13311s0003, Araha.10310s0009, Araha.2134s0001, Araha.22753s0002, Araha.0408s0001, Araha.6761s0007,
Araha.3097s0007, Araha.47494s0002, Araha.27096s0004, Araha.7176s0002, Araha.8819s0018, Araha.12798s0014, Araha.5052s0031, Araha.13437s0005, Araha.15626s0004, Araha.1786s0012, Araha.32978s0004, Araha.23250s0002, Araha.18846s0005, Araha.9118s0006, Araha.6872s0006, Araha.2952s0002, Araha.7805s0009, Araha.1001s0003, Araha.10536s0001, Araha.18696s0008, Araha.12076s0001, Araha.7989s0004, Araha.16937s0003, Araha.6538s0006, Araha.11201s0002,
Araha.26185s0006, Araha.9810s0008, Araha.1949s0006, Araha.0709s0003

Regulon: Araha.23334s0008 targets
